Nitrotoluene degradation - Cognaticolwellia beringensis
KEGG pathway cber00633
Organism: Cognaticolwellia beringensis (Prokaryotes > Bacteria > other Gammaproteobacteria > Cognaticolwellia)
Derived from the reference map by orthology, which does not show that the pathway is active here.
Class: Metabolism > Xenobiotics biodegradation and metabolism

## Reactions
  Trinitrotoluene => 4-Hydroxylamino-2,6-dinitrotoluene. Trinitrotoluene + 2 NADPH + 2 H+ <=> 4-Hydroxylamino-2,6-dinitrotoluene + 2 NADP+ + H2O (R08014, EC 1.-.-.-). Catalysed by N-ethylmaleimide reductase: B5D82_11020.
  Trinitrotoluene => 4-Hydroxylamino-2,6-dinitrotoluene. Trinitrotoluene + 2 NADH + 2 H+ <=> 4-Hydroxylamino-2,6-dinitrotoluene + 2 NAD+ + H2O (R08017, EC 1.-.-.-). Catalysed by N-ethylmaleimide reductase: B5D82_11020.
  Trinitrotoluene => 2-Hydroxylamino-4,6-dinitrotoluene. Trinitrotoluene + 2 NADH + 2 H+ <=> 2-Hydroxylamino-4,6-dinitrotoluene + 2 NAD+ + H2O (R08042, EC 1.-.-.-). Catalysed by N-ethylmaleimide reductase: B5D82_11020.

## Compounds on the reference map, across all species
4-Cresol; (S)-Methylmalonate semialdehyde; 2,4-Dinitrotoluene; 2,4-Diaminotoluene; Trinitrotoluene; 4-Hydroxylamino-2,6-dinitrotoluene; 2-Hydroxylamino-4,6-dinitrotoluene; 4-Amino-2,6-dinitrotoluene; 2-Amino-4,6-dinitrotoluene; 2,4-Diamino-6-nitrotoluene; 2,6-Diamino-4-nitrotoluene; 2-Amino-4-nitrotoluene; 2,4-Diamino-6-hydroxylaminotoluene; 2,4,6-Triaminotoluene; 2,4,6-Trihydroxytoluene; 2,4-Dihydroxylamino-6-nitrotoluene; 4-Amino-2-hydroxylamino-6-nitrotoluene; 4,4',6,6'-Tetranitro-2,2'-azoxytoluene; 2,4',6,6'-Tetranitro-2',4-azoxytoluene; 2,2',6,6'-Tetranitro-4,4'-azoxytoluene; 2-Amino-5-hydroxyl-4-hydroxylamino-6-nitrotoluene; 4-Acetamido-2-amino-6-nitrotoluene; 4-Methyl-5-nitrocatechol; 2-Hydroxy-5-methylquinone; 2,4,5-Trihydroxytoluene; cis,cis-2,4-Dihydroxy-5-methyl-6-oxo-2,4-hexadienoate; 4-Amino-2-nitrotoluene

## Related pathways
  Valine, leucine and isoleucine degradation; Toluene degradation
